Pathway: Biotin metabolism - Apilactobacillus apisilvae
KEGG pathway aapi00780
Organism: Apilactobacillus apisilvae (Prokaryotes > Bacteria > Bacilli > Apilactobacillus)
Projected from a reference pathway through KEGG orthologs, so not all of it need apply to this organism.
Class: Metabolism > Metabolism of cofactors and vitamins

[Pimeloyl-ACP biosynthesis, BioC-BioH pathway, malonyl-ACP => pimeloyl-ACP (module M00572, partly present)]
(1) Malonyl-[acyl-carrier protein] => Malonyl-[acp] methyl ester. Reaction R09543. No gene is listed for this step.
(2) Malonyl-[acp] methyl ester => 3-Ketoglutaryl-[acp] methyl ester. Malonyl-[acp] methyl ester + Malonyl-[acyl-carrier protein] <=> 3-Ketoglutaryl-[acp] methyl ester + CO2 + Acyl-carrier protein (R10115, EC 2.3.1.179). Catalysed by 3-oxoacyl-[acyl-carrier-protein] synthase II: fabF (MOO46_04295).
(3) 3-Ketoglutaryl-[acp] methyl ester => 3-Hydroxyglutaryl-[acp] methyl ester. 3-Ketoglutaryl-[acp] methyl ester + NADPH + H+ <=> 3-Hydroxyglutaryl-[acp] methyl ester + NADP+ (R10116, EC 1.1.1.100). Catalysed by 3-oxoacyl-[acyl-carrier protein] reductase: fabG (MOO46_04340).
(4) 3-Hydroxyglutaryl-[acp] methyl ester => Enoylglutaryl-[acp] methyl ester. 3-Hydroxyglutaryl-[acp] methyl ester <=> Enoylglutaryl-[acp] methyl ester + H2O (R10117, EC 4.2.1.59). Catalysed by 3-hydroxyacyl-[acyl-carrier-protein] dehydratase: fabZ (MOO46_04300), MOO46_04330.
(5) Enoylglutaryl-[acp] methyl ester => Glutaryl-[acp] methyl ester. Enoylglutaryl-[acp] methyl ester + NADPH + H+ <=> Glutaryl-[acp] methyl ester + NADP+ (R10118, EC 1.3.1.10). Catalysed by enoyl-[acyl-carrier protein] reductase I: fabI (MOO46_04310).
(6) Glutaryl-[acp] methyl ester => 3-Ketopimeloyl-[acp] methyl ester. Glutaryl-[acp] methyl ester + Malonyl-[acyl-carrier protein] <=> 3-Ketopimeloyl-[acp] methyl ester + CO2 + Acyl-carrier protein (R10119, EC 2.3.1.179). Catalysed by 3-oxoacyl-[acyl-carrier-protein] synthase II: fabF.
(7) 3-Ketopimeloyl-[acp] methyl ester => 3-Hydroxypimeloyl-[acp] methyl ester. 3-Ketopimeloyl-[acp] methyl ester + NADPH + H+ <=> 3-Hydroxypimeloyl-[acp] methyl ester + NADP+ (R10120, EC 1.1.1.100). Catalysed by 3-oxoacyl-[acyl-carrier protein] reductase: fabG.
(8) 3-Hydroxypimeloyl-[acp] methyl ester => Enoylpimeloyl-[acp] methyl ester. 3-Hydroxypimeloyl-[acp] methyl ester <=> Enoylpimeloyl-[acp] methyl ester + H2O (R10121, EC 4.2.1.59). Catalysed by 3-hydroxyacyl-[acyl-carrier-protein] dehydratase: fabZ, MOO46_04330.
(9) Enoylpimeloyl-[acp] methyl ester => Pimeloyl-[acyl-carrier protein] methyl ester. Enoylpimeloyl-[acp] methyl ester + NADPH + H+ <=> Pimeloyl-[acyl-carrier protein] methyl ester + NADP+ (R10122, EC 1.3.1.10). Catalysed by enoyl-[acyl-carrier protein] reductase I: fabI.
(10) Pimeloyl-[acyl-carrier protein] methyl ester => Pimeloyl-[acyl-carrier protein]. Reaction R09725. No gene is listed for this step.

[Further reactions]
Biotin => Biotinyl-5'-AMP. ATP + Biotin <=> Diphosphate + Biotinyl-5'-AMP (R01074, EC 6.3.4.15). Catalysed by BirA family transcriptional regulator, biotin operon repressor / biotin---[acetyl-CoA-carboxylase] ligase: MOO46_04830.
Biotinyl-5'-AMP => Holo-[carboxylase]. Biotinyl-5'-AMP + Apo-[carboxylase] <=> AMP + Holo-[carboxylase] (R05145, EC 6.3.4.15). Catalysed by BirA family transcriptional regulator, biotin operon repressor / biotin---[acetyl-CoA-carboxylase] ligase: MOO46_04830.
